L-methionine biosynthesis via de novo pathway in Phascolarctobacterium succinatutens YIT 12067

Class: Amino-acid biosynthesis. Proteins placed by automatic annotation (unreviewed entries).

Sub-pathway: L-homoserine from L-aspartate
Step 1 of 3: aspartate kinase (EC 2.7.2.4). Genes: HMPREF9443_00645 (E8LCS2)
  L-aspartate + ATP = 4-phospho-L-aspartate + ADP [RHEA:23776]
Step 2 of 3: aspartate-semialdehyde dehydrogenase (EC 1.2.1.11). Genes: asd (HMPREF9443_00646, E8LCS3)
  L-aspartate 4-semialdehyde + phosphate + NADP(+) = 4-phospho-L-aspartate + NADPH + H(+) [RHEA:24284]
Step 3 of 3: homoserine dehydrogenase (EC 1.1.1.3). Genes: HMPREF9443_00709 (E8LCY6)
  L-homoserine + NADP(+) = L-aspartate 4-semialdehyde + NADPH + H(+) [RHEA:15761]

Sub-pathway: L-methionine from L-homocysteine (MetH route)
Step 1 of 1: methionine synthase (EC 2.1.1.13). Genes: HMPREF9443_01706 (E8LFR4)
  (6S)-5-methyl-5,6,7,8-tetrahydrofolate + L-homocysteine = (6S)-5,6,7,8-tetrahydrofolate + L-methionine [RHEA:11172]

Sub-pathway: O-acetyl-L-homoserine from L-homoserine
Step 1 of 1: homoserine O-acetyltransferase (EC 2.3.1.31). Genes: metA (HMPREF9443_01281, E8LEJ7)
  L-homoserine + acetyl-CoA = O-acetyl-L-homoserine + CoA [RHEA:13701]
